MapMan bin: Nutrient uptake > metal homeostasis > iron > long-distance iron transport > ferric cation chelator protein (FPN)
Species: Allium sativum
Database: MapMan bin assignment (PLAZA 5.0)
Identifier: 25.4.2.5.2
Parent bin: Nutrient uptake > metal homeostasis > iron > long-distance iron transport

Genes assigned to this bin (2):
- Asa6G04715
- Asa6G04716
